MapMan bin: DNA damage response > DNA repair polymerase activities
Species: Secale cereale
Database: MapMan bin assignment (PLAZA 5.0)
Identifier: 14.2
Parent bin: DNA damage response
Child terms with annotated genes: DNA damage response > DNA repair polymerase activities > DNA polymerase eta (POLH) (2); DNA damage response > DNA repair polymerase activities > DNA polymerase theta (TEB) (1); DNA damage response > DNA repair polymerase activities > DNA polymerase kappa (POLK) (1); DNA damage response > DNA repair polymerase activities > DNA polymerase lambda (POLL) (1); DNA damage response > DNA repair polymerase activities > DNA polymerase (REV1) (1); DNA damage response > DNA repair polymerase activities > DNA polymerase zeta heterodimer (2)

DNA damage response > DNA repair polymerase activities > DNA polymerase eta (POLH) (2):
GWHGASIY016486, GWHGASIY016487

DNA damage response > DNA repair polymerase activities > DNA polymerase theta (TEB) (1):
GWHGASIY004212

DNA damage response > DNA repair polymerase activities > DNA polymerase kappa (POLK) (1):
GWHGASIY018909

DNA damage response > DNA repair polymerase activities > DNA polymerase lambda (POLL) (1):
GWHGASIY020806

DNA damage response > DNA repair polymerase activities > DNA polymerase (REV1) (1):
- GWHGASIY040689

DNA damage response > DNA repair polymerase activities > DNA polymerase zeta heterodimer (2):
- GWHGASIY039034
- GWHGASIY006613
